Organism: Calamus simplicifolius
Source: MapMan bin assignment (PLAZA 5.0)

Genes assigned to this bin (2):
- CALSI_Maker00050069
- CALSI_Maker00001841

MapMan bin: Cell wall organisation > cutin and suberin > biosynthesis regulation > transcription factor (SHN)
Identifier: 21.9.3.1
Parent bin: Cell wall organisation > cutin and suberin > biosynthesis regulation
